Carbohydrate-active enzymes of one genome, by CAZy family (locus or protein name [GenBank protein]).
Glycoside Hydrolases (GH) in 27 proteins; GlycosylTransferases (GT) in 43 proteins; Carbohydrate Esterases (CE) in 17 proteins; Carbohydrate-Binding Modules (CBM) in 5 proteins

GH1
  LVE72_15585 [UHJ75432.1]
GH3
  LVE72_22095 [UHJ79598.1]
GH6
  LVE72_23685 [UHJ76852.1]
GH13
  LVE72_07910 [UHJ78401.1]
  LVE72_07405 [UHJ78317.1]
GH15
  LVE72_02890 (OtsB) [UHJ79210.1]
  LVE72_08315 [UHJ78472.1]
GH16
  LVE72_08850 [UHJ79320.1]
  LVE72_23500 [UHJ76822.1]
GH27
  LVE72_21335 [UHJ76445.1]
GH38
  LVE72_20945 [UHJ76372.1]
GH57
  LVE72_16465 (fragment) [UHJ79479.1]
GH63
  LVE72_24410 [UHJ76987.1]
GH76
  LVE72_21100 [UHJ76403.1]
GH183
  LVE72_16920 [UHJ75668.1]
  LVE72_01625 [UHJ79178.1]
GH184
  LVE72_01780 [UHJ77333.1]
GHnc
  LVE72_20200 [UHJ76239.1]
  LVE72_23705 [UHJ76855.1]
  LVE72_08080 [UHJ78429.1]
  LVE72_06880 [UHJ78227.1]
  LVE72_04370 [UHJ77783.1]
  LVE72_05875 [UHJ79261.1]
  LVE72_07625 [UHJ78354.1]
  LVE72_23800 [UHJ76874.1]
GT1
  LVE72_23275 [UHJ76784.1]
  LVE72_20340 [UHJ76264.1]
  LVE72_20325 [UHJ76261.1]
  LVE72_14925 [UHJ75317.1]
  LVE72_23280 [UHJ76785.1]
  LVE72_20365 [UHJ76266.1]
GT2
  LVE72_18925 (MftF) [UHJ76024.1]
  LVE72_02525 [UHJ77461.1]
  LVE72_00850 [UHJ77172.1]
  LVE72_01005 [UHJ77200.1]
  LVE72_10675 [UHJ78882.1]
  LVE72_17840 [UHJ79508.1]
  LVE72_04655 [UHJ77834.1]
GT4
  LVE72_22205 [UHJ76595.1]
  LVE72_20090 (MshA) [UHJ76220.1]
  LVE72_14100 [UHJ75174.1]
  LVE72_19445 [UHJ76112.1]
  LVE72_16470 [UHJ75586.1]
  LVE72_09555 [UHJ78691.1]
  LVE72_05090 [UHJ77908.1]
  LVE72_10550 [UHJ78864.1]
  LVE72_05115 [UHJ77913.1]
  LVE72_06805 (GlgA) [UHJ78213.1]
  LVE72_05110 [UHJ77912.1]
GT20
  LVE72_20535 [UHJ76298.1]
GT28
  LVE72_09705 (MurG) (fragment) [UHJ79339.1]
GT35
  LVE72_07410 (GlgP) [UHJ78318.1]
  LVE72_08920 [UHJ78583.1]
GT39
  LVE72_05655 [UHJ78012.1]
GT51
  LVE72_24315 [UHJ79644.1]
  LVE72_01950 (Pona2) [UHJ77362.1]
GT53
  LVE72_00925 [UHJ77185.1]
  LVE72_00940 [UHJ77188.1]
  LVE72_00920 [UHJ77184.1]
GT81
  LVE72_06780 [UHJ78209.1]
GT85
  LVE72_00945 [UHJ77189.1]
GT87
  LVE72_01295 [UHJ77249.1]
  LVE72_09600 [UHJ78699.1]
  LVE72_00485 [UHJ77104.1]
  LVE72_06575 [UHJ78171.1]
GT89
  LVE72_00865 [UHJ79664.1]
GT119
  LVE72_09700 (FtsW) [UHJ78715.1]
  LVE72_00190 [UHJ77051.1]
CE1
  LVE72_00880 [UHJ77177.1]
  LVE72_00870 [UHJ77175.1]
  LVE72_00875 [UHJ77176.1]
  LVE72_07980 [UHJ78414.1]
CE4
  LVE72_06265 [UHJ78119.1]
  LVE72_14295 (PuuE) [UHJ79432.1]
  LVE72_02210 [UHJ77404.1]
CE5
  LVE72_18605 [UHJ75963.1]
  LVE72_18820 [UHJ76004.1]
  LVE72_15980 [UHJ75499.1]
  LVE72_18590 [UHJ79520.1]
  LVE72_21835 [UHJ79594.1]
  LVE72_18600 [UHJ79521.1]
CE9
  LVE72_01710 (NagA) [UHJ77320.1]
CE14
  LVE72_19880 (McA) [UHJ76188.1]
  LVE72_06630 (MshB) [UHJ78182.1]
  LVE72_06085 (McA) [UHJ78086.1]
CBM2
  LVE72_12430 [UHJ74876.1]
CBM48+GH13
  LVE72_13080 (GlgX) [UHJ74995.1]
  LVE72_07400 (GlgB) [UHJ79291.1]
CBM50
  LVE72_11520 [UHJ79032.1]
CBM50+CBM50+CBM50
  LVE72_23825 [UHJ76878.1]

This is Mycobacteroides abscessus subsp. abscessus CF00207-00450.